Pathway: Glycerolipid metabolism - Kaistella sp. 97-N-M2
KEGG pathway kaq00561
Organism: Kaistella sp. 97-N-M2 (Prokaryotes > Bacteria > Bacteroidota > Kaistella)
Genes are placed on KEGG's reference pathway by orthology. The organism may not use every step.
Only part of this genome's gene assignments is listed here.
Class: Metabolism > Lipid metabolism

Reactions:
Digalactosyl-diacylglycerol => 1,2-Diacyl-3-beta-D-galactosyl-sn-glycerol. Digalactosyl-diacylglycerol + H2O <=> 1,2-Diacyl-3-beta-D-galactosyl-sn-glycerol + D-Galactose (R04470, EC 3.2.1.22). Catalysed by alpha-galactosidase: L0B70_12255.
D-Glyceraldehyde <=> D-Glycerate. D-Glyceraldehyde + NAD+ + H2O <=> D-Glycerate + NADH + H+ (R01752, EC 1.2.1.3). Catalysed by aldehyde dehydrogenase (NAD+): L0B70_08390.
Glycerol <=> D-Glyceraldehyde. Glycerol + NADP+ <=> D-Glyceraldehyde + NADPH + H+ (R01041, EC 1.1.1.2). Catalysed by alcohol dehydrogenase (NADP+): L0B70_03255.
